RNA biosynthesis > transcriptional regulation > NF-Y transcription factor complex > component NF-YB
Allium sativum, MapMan bin assignment (PLAZA 5.0)

Identifier: 15.5.49.2
Parent bin: RNA biosynthesis > transcriptional regulation > NF-Y transcription factor complex

Genes assigned to this bin (8):
- Asa0G04322
- Asa1G02335
- Asa1G04541
- Asa2G04224
- Asa3G04699
- Asa3G04700
- Asa4G02840
- Asa7G05610
